A KEGG organism pathway
Organism: Streptococcus pluranimalium (Prokaryotes > Bacteria > Bacilli > Streptococcus)
Genes are placed on KEGG's reference pathway by orthology. The organism may not use every step.

## Reaction sequence 1
1) Acetyl-[acyl-carrier protein] + Malonyl-[acyl-carrier protein] => Acetoacetyl-[acp]. Acetyl-[acyl-carrier protein] + Malonyl-[acyl-carrier protein] <=> Acetoacetyl-[acp] + CO2 + Acyl-carrier protein (R04355, EC 2.3.1.179). Catalysed by 3-oxoacyl-[acyl-carrier-protein] synthase II: fabF (C0J00_01590).
2) Acetoacetyl-[acp] <=> (3R)-3-Hydroxybutanoyl-[acyl-carrier protein]. (3R)-3-Hydroxybutanoyl-[acyl-carrier protein] + NADP+ <=> Acetoacetyl-[acp] + NADPH + H+ (R04533, EC 1.1.1.100). Catalysed by 3-oxoacyl-[acyl-carrier protein] reductase: fabG (C0J00_01585), C0J00_07750.
3) (3R)-3-Hydroxybutanoyl-[acyl-carrier protein] <=> But-2-enoyl-[acyl-carrier protein]. (3R)-3-Hydroxybutanoyl-[acyl-carrier protein] <=> But-2-enoyl-[acyl-carrier protein] + H2O (R04428, EC 4.2.1.59). Catalysed by 3-hydroxyacyl-[acyl-carrier-protein] dehydratase: fabZ (C0J00_01600).
4) But-2-enoyl-[acyl-carrier protein] <=> Butyryl-[acp]. Butyryl-[acp] + NAD+ <=> But-2-enoyl-[acyl-carrier protein] + NADH + H+ (R04429, EC 1.3.1.9). Catalysed by enoyl-[acyl-carrier protein] reductase II: C0J00_01575.
5) Butyryl-[acp] + Malonyl-[acyl-carrier protein] => 3-Oxohexanoyl-[acp]. Butyryl-[acp] + Malonyl-[acyl-carrier protein] <=> 3-Oxohexanoyl-[acp] + CO2 + Acyl-carrier protein (R04952, EC 2.3.1.179). Catalysed by 3-oxoacyl-[acyl-carrier-protein] synthase II: fabF.
6) 3-Oxohexanoyl-[acp] <=> (3R)-3-Hydroxyhexanoyl-[acyl-carrier protein]. (3R)-3-Hydroxyhexanoyl-[acyl-carrier protein] + NADP+ <=> 3-Oxohexanoyl-[acp] + NADPH + H+ (R04953, EC 1.1.1.100). Catalysed by 3-oxoacyl-[acyl-carrier protein] reductase: fabG, C0J00_07750.
7) (3R)-3-Hydroxyhexanoyl-[acyl-carrier protein] <=> trans-Hex-2-enoyl-[acp]. (3R)-3-Hydroxyhexanoyl-[acyl-carrier protein] <=> trans-Hex-2-enoyl-[acp] + H2O (R04954, EC 4.2.1.59). Catalysed by 3-hydroxyacyl-[acyl-carrier-protein] dehydratase: fabZ.
8) trans-Hex-2-enoyl-[acp] <=> Hexanoyl-[acp]. Hexanoyl-[acp] + NAD+ <=> trans-Hex-2-enoyl-[acp] + NADH + H+ (R04955, EC 1.3.1.9). Catalysed by enoyl-[acyl-carrier protein] reductase II: C0J00_01575.
9) Hexanoyl-[acp] + Malonyl-[acyl-carrier protein] => 3-Oxooctanoyl-[acp]. Hexanoyl-[acp] + Malonyl-[acyl-carrier protein] <=> 3-Oxooctanoyl-[acp] + CO2 + Acyl-carrier protein (R04957, EC 2.3.1.179). Catalysed by 3-oxoacyl-[acyl-carrier-protein] synthase II: fabF.
10) 3-Oxooctanoyl-[acp] <=> (3R)-3-Hydroxyoctanoyl-[acyl-carrier protein]. (3R)-3-Hydroxyoctanoyl-[acyl-carrier protein] + NADP+ <=> 3-Oxooctanoyl-[acp] + NADPH + H+ (R04536, EC 1.1.1.100). Catalysed by 3-oxoacyl-[acyl-carrier protein] reductase: fabG, C0J00_07750.
11) (3R)-3-Hydroxyoctanoyl-[acyl-carrier protein] <=> trans-Oct-2-enoyl-[acp]. (3R)-3-Hydroxyoctanoyl-[acyl-carrier protein] <=> trans-Oct-2-enoyl-[acp] + H2O (R04537, EC 4.2.1.59). Catalysed by 3-hydroxyacyl-[acyl-carrier-protein] dehydratase: fabZ.
12) trans-Oct-2-enoyl-[acp] <=> Octanoyl-[acp]. Octanoyl-[acp] + NAD+ <=> trans-Oct-2-enoyl-[acp] + NADH + H+ (R04958, EC 1.3.1.9). Catalysed by enoyl-[acyl-carrier protein] reductase II: C0J00_01575.
13) Octanoyl-[acp] + Malonyl-[acyl-carrier protein] => 3-Oxodecanoyl-[acp]. Octanoyl-[acp] + Malonyl-[acyl-carrier protein] <=> 3-Oxodecanoyl-[acp] + CO2 + Acyl-carrier protein (R04960, EC 2.3.1.179). Catalysed by 3-oxoacyl-[acyl-carrier-protein] synthase II: fabF.
14) 3-Oxodecanoyl-[acp] <=> (3R)-3-Hydroxydecanoyl-[acyl-carrier protein]. (3R)-3-Hydroxydecanoyl-[acyl-carrier protein] + NADP+ <=> 3-Oxodecanoyl-[acp] + NADPH (R04534, EC 1.1.1.100). Catalysed by 3-oxoacyl-[acyl-carrier protein] reductase: fabG, C0J00_07750.
15) (3R)-3-Hydroxydecanoyl-[acyl-carrier protein] <=> trans-Dec-2-enoyl-[acp]. (3R)-3-Hydroxydecanoyl-[acyl-carrier protein] <=> trans-Dec-2-enoyl-[acp] + H2O (R04535, EC 4.2.1.59). Catalysed by 3-hydroxyacyl-[acyl-carrier-protein] dehydratase: fabZ.
16) trans-Dec-2-enoyl-[acp] <=> Decanoyl-[acp]. Decanoyl-[acp] + NAD+ <=> trans-Dec-2-enoyl-[acp] + NADH + H+ (R04961, EC 1.3.1.9). Catalysed by enoyl-[acyl-carrier protein] reductase II: C0J00_01575.
17) Decanoyl-[acp] + Malonyl-[acyl-carrier protein] => 3-Oxododecanoyl-[acp]. Decanoyl-[acp] + Malonyl-[acyl-carrier protein] <=> 3-Oxododecanoyl-[acp] + CO2 + Acyl-carrier protein (R04963, EC 2.3.1.179). Catalysed by 3-oxoacyl-[acyl-carrier-protein] synthase II: fabF.
18) 3-Oxododecanoyl-[acp] <=> (3R)-3-Hydroxydodecanoyl-[acyl-carrier protein]. (3R)-3-Hydroxydodecanoyl-[acyl-carrier protein] + NADP+ <=> 3-Oxododecanoyl-[acp] + NADPH + H+ (R04964, EC 1.1.1.100). Catalysed by 3-oxoacyl-[acyl-carrier protein] reductase: fabG, C0J00_07750.
19) (3R)-3-Hydroxydodecanoyl-[acyl-carrier protein] <=> trans-Dodec-2-enoyl-[acp]. (3R)-3-Hydroxydodecanoyl-[acyl-carrier protein] <=> trans-Dodec-2-enoyl-[acp] + H2O (R04965, EC 4.2.1.59). Catalysed by 3-hydroxyacyl-[acyl-carrier-protein] dehydratase: fabZ.
20) trans-Dodec-2-enoyl-[acp] <=> Dodecanoyl-[acyl-carrier protein]. Dodecanoyl-[acyl-carrier protein] + NAD+ <=> trans-Dodec-2-enoyl-[acp] + NADH + H+ (R04724, EC 1.3.1.9). Catalysed by enoyl-[acyl-carrier protein] reductase II: C0J00_01575.
21) Dodecanoyl-[acyl-carrier protein] + Malonyl-[acyl-carrier protein] => 3-Oxotetradecanoyl-[acp]. Dodecanoyl-[acyl-carrier protein] + Malonyl-[acyl-carrier protein] <=> 3-Oxotetradecanoyl-[acp] + CO2 + Acyl-carrier protein (R04726, EC 2.3.1.179). Catalysed by 3-oxoacyl-[acyl-carrier-protein] synthase II: fabF.
22) 3-Oxotetradecanoyl-[acp] <=> (3R)-3-Hydroxytetradecanoyl-[acyl-carrier protein]. (3R)-3-Hydroxytetradecanoyl-[acyl-carrier protein] + NADP+ <=> 3-Oxotetradecanoyl-[acp] + NADPH + H+ (R04566, EC 1.1.1.100). Catalysed by 3-oxoacyl-[acyl-carrier protein] reductase: fabG, C0J00_07750.
23) (3R)-3-Hydroxytetradecanoyl-[acyl-carrier protein] <=> trans-Tetradec-2-enoyl-[acp]. (3R)-3-Hydroxytetradecanoyl-[acyl-carrier protein] <=> trans-Tetradec-2-enoyl-[acp] + H2O (R04568, EC 4.2.1.59). Catalysed by 3-hydroxyacyl-[acyl-carrier-protein] dehydratase: fabZ.
24) trans-Tetradec-2-enoyl-[acp] <=> Tetradecanoyl-[acp]. Tetradecanoyl-[acp] + NAD+ <=> trans-Tetradec-2-enoyl-[acp] + NADH + H+ (R04966, EC 1.3.1.9). Catalysed by enoyl-[acyl-carrier protein] reductase II: C0J00_01575.
25) Tetradecanoyl-[acp] + Malonyl-[acyl-carrier protein] => 3-Oxohexadecanoyl-[acp]. Tetradecanoyl-[acp] + Malonyl-[acyl-carrier protein] <=> 3-Oxohexadecanoyl-[acp] + CO2 + Acyl-carrier protein (R04968, EC 2.3.1.179). Catalysed by 3-oxoacyl-[acyl-carrier-protein] synthase II: fabF.
26) 3-Oxohexadecanoyl-[acp] <=> (3R)-3-Hydroxypalmitoyl-[acyl-carrier protein]. (3R)-3-Hydroxypalmitoyl-[acyl-carrier protein] + NADP+ <=> 3-Oxohexadecanoyl-[acp] + NADPH + H+ (R04543, EC 1.1.1.100). Catalysed by 3-oxoacyl-[acyl-carrier protein] reductase: fabG, C0J00_07750.
27) (3R)-3-Hydroxypalmitoyl-[acyl-carrier protein] <=> trans-Hexadec-2-enoyl-[acp]. (3R)-3-Hydroxypalmitoyl-[acyl-carrier protein] <=> trans-Hexadec-2-enoyl-[acp] + H2O (R04544, EC 4.2.1.59). Catalysed by 3-hydroxyacyl-[acyl-carrier-protein] dehydratase: fabZ.
28) trans-Hexadec-2-enoyl-[acp] <=> Hexadecanoyl-[acp]. Hexadecanoyl-[acp] + NAD+ <=> trans-Hexadec-2-enoyl-[acp] + NADH + H+ (R04969, EC 1.3.1.9). Catalysed by enoyl-[acyl-carrier protein] reductase II: C0J00_01575.

## Reaction sequence 2 (genes listed for only part of it)
1) Acetyl-CoA <=> Malonyl-CoA. ATP + Acetyl-CoA + HCO3- <=> ADP + Orthophosphate + Malonyl-CoA (R00742, EC 6.4.1.2). Catalysed by acetyl-CoA carboxylase, biotin carboxylase subunit: accC (C0J00_01605); acetyl-CoA carboxylase carboxyl transferase subunit alpha: C0J00_01615; acetyl-CoA carboxylase carboxyl transferase subunit beta: C0J00_01610; acetyl-CoA carboxylase biotin carboxyl carrier protein: C0J00_01595.
2) Malonyl-CoA => Malonyl-[acyl-carrier protein]. Malonyl-CoA + Acyl-carrier protein <=> CoA + Malonyl-[acyl-carrier protein] (R01626, EC 2.3.1.39). Catalysed by [acyl-carrier-protein] S-malonyltransferase: fabD (C0J00_01580).
3) From the substrate of step 1: Acetyl-CoA => Acetyl-[acyl-carrier protein]. Reaction R01624. No gene is listed for this step.
4) Acetyl-[acyl-carrier protein] + Malonyl-[acyl-carrier protein] => Acetoacetyl-[acp]. Reaction R04355 (fabF), as in step 1 of reaction sequence 1.
- Alternative to steps 3-4: Acetyl-CoA + Malonyl-[acyl-carrier protein] => Acetoacetyl-[acp]. Acetyl-CoA + Malonyl-[acyl-carrier protein] <=> Acetoacetyl-[acp] + CoA + CO2 (R10707, EC 2.3.1.180). Catalysed by 3-oxoacyl-[acyl-carrier-protein] synthase III: C0J00_01565.

## Further reactions
- Acyl-[acyl-carrier protein] + Malonyl-[acyl-carrier protein] => 3-Oxoacyl-[acyl-carrier protein]. Acyl-[acyl-carrier protein] + Malonyl-[acyl-carrier protein] <=> 3-Oxoacyl-[acyl-carrier protein] + CO2 + Acyl-carrier protein (R02768, EC 2.3.1.179). Catalysed by 3-oxoacyl-[acyl-carrier-protein] synthase II: fabF.
- 3-Oxoacyl-[acyl-carrier protein] <=> (3R)-3-Hydroxyacyl-[acyl-carrier protein]. (3R)-3-Hydroxyacyl-[acyl-carrier protein] + NADP+ <=> 3-Oxoacyl-[acyl-carrier protein] + NADPH + H+ (R02767, EC 1.1.1.100). Catalysed by 3-oxoacyl-[acyl-carrier protein] reductase: fabG, C0J00_07750.
- (3R)-3-Hydroxyacyl-[acyl-carrier protein] <=> trans-2,3-Dehydroacyl-[acyl-carrier protein]. (3R)-3-Hydroxyacyl-[acyl-carrier protein] <=> trans-2,3-Dehydroacyl-[acyl-carrier protein] + H2O (R10208, EC 4.2.1.59). Catalysed by 3-hydroxyacyl-[acyl-carrier-protein] dehydratase: fabZ.
- trans-2,3-Dehydroacyl-[acyl-carrier protein] <=> Acyl-[acyl-carrier protein]. Acyl-[acyl-carrier protein] + NAD+ <=> trans-2,3-Dehydroacyl-[acyl-carrier protein] + NADH + H+ (R01403, EC 1.3.1.9). Catalysed by enoyl-[acyl-carrier protein] reductase II: C0J00_01575.
- Hexadecanoyl-[acp] + Malonyl-[acyl-carrier protein] => 3-Oxostearoyl-[acp]. Hexadecanoyl-[acp] + Malonyl-[acyl-carrier protein] <=> 3-Oxostearoyl-[acp] + Acyl-carrier protein + CO2 (R07762, EC 2.3.1.179). Catalysed by 3-oxoacyl-[acyl-carrier-protein] synthase II: fabF.
- 3-Oxostearoyl-[acp] <=> (3R)-3-Hydroxyoctadecanoyl-[acyl-carrier protein]. 3-Oxostearoyl-[acp] + NADPH + H+ <=> (3R)-3-Hydroxyoctadecanoyl-[acyl-carrier protein] + NADP+ (R07763, EC 1.1.1.100). Catalysed by 3-oxoacyl-[acyl-carrier protein] reductase: fabG, C0J00_07750.
- (3R)-3-Hydroxyoctadecanoyl-[acyl-carrier protein] <=> (2E)-Octadecenoyl-[acp]. (3R)-3-Hydroxyoctadecanoyl-[acyl-carrier protein] <=> (2E)-Octadecenoyl-[acp] + H2O (R07764, EC 2.3.1.-, 4.2.1.-). Catalysed by 3-hydroxyacyl-[acyl-carrier-protein] dehydratase: fabZ.
- (2E)-Octadecenoyl-[acp] <=> Octadecanoyl-[acyl-carrier protein]. (2E)-Octadecenoyl-[acp] + NADH + H+ <=> Octadecanoyl-[acyl-carrier protein] + NAD+ (R07765, EC 1.3.1.9). Catalysed by enoyl-[acyl-carrier protein] reductase II: C0J00_01575.
- trans-Dec-2-enoyl-[acp] <=> cis-Dec-3-enoyl-[acp] (R07639, EC 5.3.3.14). Catalysed by trans-2-decenoyl-[acyl-carrier protein] isomerase: C0J00_01555.

## Other genes on the map
- C0J00_00310: acyl carrier protein [K02078]
- C0J00_01570: acyl carrier protein [K02078]

The pathway described above: Fatty acid biosynthesis - Streptococcus pluranimalium
KEGG pathway splr00061
Class: Metabolism > Lipid metabolism

## Modules complete in this genome
- Fatty acid biosynthesis, initiation (M00082)
- Fatty acid biosynthesis, elongation (M00083)
